Threonine biosynthesis in Mumia ZJ1417

Genome GCF_014127285.1 (Actinomycetota); 2 of 3 orthologous groups present.

- ThrB, Homoserine kinase (COG0083; EC 2.7.1.39): H4N58_RS05870 (WP_167252014.1, 306 aa)
  L-homoserine + ATP = O-phospho-L-homoserine + ADP + H(+)
- ThrC, Threonine synthase (COG0498; EC 4.2.3.1): H4N58_RS03450 (WP_167002345.1, 427 aa), H4N58_RS05865 (WP_255490698.1, 359 aa)
  O-phospho-L-homoserine + H2O = L-threonine + phosphate
Not found in this genome: SrkA (COG2334)
